A KEGG organism pathway
Organism: Ensifer canadensis (Prokaryotes > Bacteria > Alphaproteobacteria > Ensifer)
Genes are placed on KEGG's reference pathway by orthology. The organism may not use every step.

Reaction sequence 1:
(1) Propanoyl-CoA => (S)-Methylmalonyl-CoA. ATP + Propanoyl-CoA + HCO3- <=> ADP + Orthophosphate + (S)-Methylmalonyl-CoA (R01859, EC 6.4.1.3). Catalysed by propionyl-CoA carboxylase alpha subunit: J3R84_23165; propionyl-CoA carboxylase beta subunit: J3R84_23175.
(2) (S)-Methylmalonyl-CoA <=> (R)-Methylmalonyl-CoA. (R)-Methylmalonyl-CoA <=> (S)-Methylmalonyl-CoA (R02765, EC 5.1.99.1). Catalysed by methylmalonyl-CoA/ethylmalonyl-CoA epimerase: mce (J3R84_05060).
(3) (R)-Methylmalonyl-CoA <=> Succinyl-CoA (R00833, EC 5.4.99.2). Catalysed by methylmalonyl-CoA mutase: scpA (J3R84_23160).

Further reactions:
Propenoyl-CoA <=> 3-Hydroxypropionyl-CoA. 3-Hydroxypropionyl-CoA <=> Propenoyl-CoA + H2O (R03045, EC 4.2.1.17). Catalysed by enoyl-CoA hydratase: J3R84_19575; 3-hydroxyacyl-CoA dehydrogenase / enoyl-CoA hydratase / 3-hydroxybutyryl-CoA epimerase: J3R84_00815.
3-Oxopropanoate => Acetyl-CoA. 3-Oxopropanoate + CoA + NAD+ <=> Acetyl-CoA + CO2 + NADH + H+ (R00705, EC 1.2.1.18, 1.2.1.27). Catalysed by malonate-semialdehyde dehydrogenase (acetylating) / methylmalonate-semialdehyde dehydrogenase: J3R84_01850.
3-Oxopropanoate => Acetyl-CoA. 3-Oxopropanoate + CoA + NADP+ <=> Acetyl-CoA + CO2 + NADPH + H+ (R00706, EC 1.2.1.18). Catalysed by malonate-semialdehyde dehydrogenase (acetylating) / methylmalonate-semialdehyde dehydrogenase: J3R84_01850.
(Z)-But-2-ene-1,2,3-tricarboxylate <=> (2S,3R)-3-Hydroxybutane-1,2,3-tricarboxylate. (2S,3R)-3-Hydroxybutane-1,2,3-tricarboxylate <=> (Z)-But-2-ene-1,2,3-tricarboxylate + H2O (R04425, EC 4.2.1.99). Catalysed by aconitate hydratase A / 2-methylisocitrate dehydratase: acnA (J3R84_17105).
(2S,3R)-3-Hydroxybutane-1,2,3-tricarboxylate <=> Succinate. (2S,3R)-3-Hydroxybutane-1,2,3-tricarboxylate <=> Pyruvate + Succinate (R00409, EC 4.1.3.30). Catalysed by isocitrate/methylisocitrate lyase: aceA (J3R84_01765).
Propanoyl-CoA <=> Propionyladenylate. Propionyladenylate + CoA <=> AMP + Propanoyl-CoA (R00926, EC 6.2.1.1, 6.2.1.17). Catalysed by acetyl-CoA synthetase: J3R84_14090, acs (J3R84_17610); propionyl-CoA synthetase: J3R84_17630.
Propionyladenylate <=> Propanoate. ATP + Propanoate <=> Diphosphate + Propionyladenylate (R01354, EC 6.2.1.1, 6.2.1.17). Catalysed by acetyl-CoA synthetase: J3R84_14090, acs; propionyl-CoA synthetase: J3R84_17630.
Propanoyl phosphate <=> Propanoyl-CoA. Propanoyl-CoA + Orthophosphate <=> Propanoyl phosphate + CoA (R00921, EC 2.3.1.8). Catalysed by phosphate acetyltransferase: pta (J3R84_21015), J3R84_35805.
Thiamin diphosphate + 2-Oxobutanoate => 2-(alpha-Hydroxypropyl)thiamine diphosphate. 2-Oxobutanoate + Thiamin diphosphate <=> 2-(alpha-Hydroxypropyl)thiamine diphosphate + CO2 (R10996, EC 1.2.4.4). Catalysed by 2-oxoisovalerate dehydrogenase E1 component subunit alpha: J3R84_15790, J3R84_37565; 2-oxoisovalerate dehydrogenase E1 component subunit beta: J3R84_15795, J3R84_37560.
2-(alpha-Hydroxypropyl)thiamine diphosphate + Enzyme N6-(lipoyl)lysine <=> Enzyme N6-(S-propyldihydrolipoyl)lysine + Thiamin diphosphate (R10997, EC 1.2.4.4). Catalysed by 2-oxoisovalerate dehydrogenase E1 component subunit alpha: J3R84_15790, J3R84_37565; 2-oxoisovalerate dehydrogenase E1 component subunit beta: J3R84_15795, J3R84_37560.
Enzyme N6-(S-propyldihydrolipoyl)lysine => Enzyme N6-(dihydrolipoyl)lysine + Propanoyl-CoA. Propanoyl-CoA + Enzyme N6-(dihydrolipoyl)lysine <=> CoA + Enzyme N6-(S-propyldihydrolipoyl)lysine (R10998, EC 2.3.1.168). Catalysed by 2-oxoisovalerate dehydrogenase E2 component (dihydrolipoyl transacylase): J3R84_15800, J3R84_37555.
Enzyme N6-(dihydrolipoyl)lysine => Enzyme N6-(lipoyl)lysine. Enzyme N6-(dihydrolipoyl)lysine + NAD+ <=> Enzyme N6-(lipoyl)lysine + NADH + H+ (R07618, EC 1.8.1.4). Catalysed by dihydrolipoyl dehydrogenase: lpdA (J3R84_06000), lpdA (J3R84_15805), lpdA (J3R84_16515), lpdA (J3R84_37550).
Propanoate <=> Propanoyl-CoA. Acetyl-CoA + Propanoate <=> Acetate + Propanoyl-CoA (R00928, EC 2.8.3.1). Catalysed by propionate CoA-transferase: J3R84_17485.
Propanoate <=> Propanoyl phosphate. ATP + Propanoate <=> ADP + Propanoyl phosphate (R01353, EC 2.7.2.1). Catalysed by acetate kinase: J3R84_35800.
3-Oxopropanoate <=> beta-Alanine. L-Alanine + 3-Oxopropanoate <=> Pyruvate + beta-Alanine (R00907, EC 2.6.1.18). Catalysed by beta-alanine--pyruvate transaminase: J3R84_12515, J3R84_17420.
beta-Alanine <=> 3-Oxopropanoate. beta-Alanine + 2-Oxoglutarate <=> 3-Oxopropanoate + L-Glutamate (R00908, EC 2.6.1.19). Catalysed by 4-aminobutyrate aminotransferase: J3R84_14450, J3R84_25295.
Acetyl-CoA => Malonyl-CoA. ATP + Acetyl-CoA + HCO3- <=> ADP + Orthophosphate + Malonyl-CoA (R00742, EC 6.4.1.2). Catalysed by acetyl-CoA carboxylase, biotin carboxylase subunit: accC (J3R84_05270), J3R84_20160; acetyl-CoA carboxylase carboxyl transferase subunit alpha: J3R84_14335; acetyl-CoA carboxylase carboxyl transferase subunit beta: accD (J3R84_17845); acetyl-CoA carboxylase biotin carboxyl carrier protein: accB (J3R84_05275), J3R84_20165.
(S)-Methylmalonate semialdehyde => Propanoyl-CoA. (S)-Methylmalonate semialdehyde + CoA + NAD+ <=> Propanoyl-CoA + CO2 + NADH + H+ (R00935, EC 1.2.1.27). Catalysed by malonate-semialdehyde dehydrogenase (acetylating) / methylmalonate-semialdehyde dehydrogenase: J3R84_01850.
Succinate <=> Succinyl-CoA. ATP + Succinate + CoA <=> ADP + Orthophosphate + Succinyl-CoA (R00405, EC 6.2.1.5). Catalysed by succinyl-CoA synthetase alpha subunit: sucD (J3R84_16555); succinyl-CoA synthetase beta subunit: sucC (J3R84_16560).
Glycerone phosphate => Methylglyoxal. Glycerone phosphate <=> Methylglyoxal + Orthophosphate (R01016, EC 4.2.3.3). Catalysed by methylglyoxal synthase: J3R84_18255.
Methylglyoxal => Hydroxyacetone. Methylglyoxal + NADH + H+ <=> Hydroxyacetone + NAD+ (R10718, EC 1.1.1.-). Catalysed by methylglyoxal reductase: J3R84_21860.
(S)-Lactate <=> Lactoyl-CoA. Lactoyl-CoA + Propanoate <=> (S)-Lactate + Propanoyl-CoA (R01449, EC 2.8.3.1). Catalysed by propionate CoA-transferase: J3R84_17485.

Name of this pathway: Propanoate metabolism - Ensifer canadensis
KEGG pathway ecaa00640
Class: Metabolism > Carbohydrate metabolism

Modules complete in this genome:
Propanoyl-CoA metabolism, propanoyl-CoA => succinyl-CoA (M00741)
